fwgem Scytosiphon promiscuus MALE: guanosine ribonucleotides de novo biosynthesis
Organism: Scytosiphon promiscuus
4 reactions and 23 genes.

reaction | equation | compartment | EC | gene rule | PMID
ATP:nucleoside-diphosphate phosphatransferase | ATP + GDP => ADP + GTP | cytosol | - | (S_promiscuus_M_contig19_4406_1 and S_promiscuus_M_contig10_897_1 and S_promiscuus_M_contig6_16542_1 and S_promiscuus_M_contig74_17710_1) or (S_promiscuus_M_contig10_1031_1) or (S_promiscuus_M_contig39_11942_1) or (S_promiscuus_M_contig10_1097_1) or (S_promiscuus_M_contig35_10902_1) or (S_promiscuus_M_contig9_19033_1) or (S_promiscuus_M_contig51_15245_1) or (S_promiscuus_M_contig3_9276_1) or (S_promiscuus_M_contig31_10046_1) or (S_promiscuus_M_contig6_16542_1) or (S_promiscuus_M_contig10_897_1) or (S_promiscuus_M_contig19_4406_1) or (S_promiscuus_M_contig39_11782_1) or (S_promiscuus_M_contig14_2863_1) or (S_promiscuus_M_contig23_6881_1) or (S_promiscuus_M_contig19_4406_1 and S_promiscuus_M_contig10_897_1 and S_promiscuus_M_contig74_17710_1) or (S_promiscuus_M_contig74_17710_1) | -
IMP:NAD+ oxidoreductase | IMP + H2O + NAD+ <=> XMP + NADH + H+ | cytosol | - | (S_promiscuus_M_contig18_4083_1) or (S_promiscuus_M_contig46_13893_1) or (S_promiscuus_M_contig38_11551_1) | -
Xanthosine-5'-phosphate:L-glutamine amido-ligase (AMP-forming) | XMP + H2O + L-glutamine + ATP => 2 H+ + L-glutamate + GMP + diphosphate + AMP | cytosol | - | (S_promiscuus_M_contig1_244_1) or (S_promiscuus_M_contig21_6232_1) | -
ATP:(d)GMP phosphotransferase | ATP + GMP <=> GDP + ADP | cytosol | - | (S_promiscuus_M_contig48_14020_1) or (S_promiscuus_M_contig60_16640_1) or (S_promiscuus_M_contig4_12565_1) or (S_promiscuus_M_contig60_16640_1 and S_promiscuus_M_contig4_12565_1) | -